4 hydroxyphenylacetate catabolism in Gulbenkiania indica DSM 17901
Subsystem of EMBL GEMs Gulbenkiania indica DSM 17901, a genome-scale metabolic model of Gulbenkiania indica DSM 17901. It holds 5 reactions and 1 gene.
The model file names no subsystems; reactions are grouped by the subsystem or pathway that their identifiers have in BiGG, VMH, KEGG or MetaCyc, so a group may be only a fragment of its pathway.

1. 5 carboxymethyl 2 hydroxymuconate delta isomerase, EC 5.3.3.10
   5-Carboxymethyl-2-hydroxymuconate → 5-Carboxy-2-oxohept-3-enedioate  (cytosol)

2. 5 carboxy 2 oxohept 3 enedioate decarboxylation
   H+ + 5-Carboxy-2-oxohept-3-enedioate → CO2 + 2-Hydroxyhepta-2-4-dienedioate  (cytosol)
   Genes: WP_054285978.1

3. 2hh24dd hydratase
   H2O + 2-Hydroxyhepta-2-4-dienedioate → 4-Hydroxy-2-ketopimelate  (cytosol)

4. 4h2kpi Lyase, EC 4.1.2.52
   4-Hydroxy-2-ketopimelate → Pyruvate + Succinic semialdehyde  (cytosol)

5. 3 4 dihydroxyphenylacetate 2 3 dioxygenase, EC 1.13.11.15
   O2 + 3-4-Dihydroxyphenylacetate → H+ + 2-Hydroxy-5-carboxymethylmuconate-Semialdehyde  (cytosol)